Complex: Predicted complex CMKLR1-IRGC-TMT1B
Organism: Homo sapiens
Complex Portal accession: CPX-21201

Components:
- IRGC (Interferon-inducible GTPase 5, UniProt Q6NXR0)
- TMT1B (Thiol S-methyltransferase TMT1B, UniProt Q6UX53)
- CMKLR1 (Chemerin-like receptor 1, UniProt Q99788)

hu.MAP: huMAP3_10746.1
Evidence: machine learning method evidence used in automatic assertion (ECO:0008004)